adlupulone and adhumulone biosynthesis in Roseitalea porphyridii
Subsystem of Roseitalea-porphyridii (paromita98/RECONSTRUCTION-OF-GENOME-SCALE-METABOLIC-MODEL), a genome-scale metabolic model of Roseitalea porphyridii. It holds 3 reactions and 6 genes.

reaction | equation | compartment | EC | gene rule | PMID
rxn00175_c0: Acetate:CoA ligase (AMP-forming) | ATP + CoA + Acetate -> PPi + H+ + AMP + Acetyl-CoA | cytosol | 6.2.1.1 | NZ_CP036532_1_2093481_2091910 or NZ_CP036532_1_2948522_2946663 or NZ_CP036532_1_3202828_3204399 or NZ_CP036532_1_3355159_3353516 or NZ_CP036532_1_3465221_3463275 or NZ_CP036532_1_515787_517742 | -
rxn00226_c0: ATP:acetate adenylyltransferase | ATP + Acetate -> PPi + Acetyl adenylate | cytosol | 6.2.1.1 | NZ_CP036532_1_2093481_2091910 or NZ_CP036532_1_2948522_2946663 or NZ_CP036532_1_3202828_3204399 or NZ_CP036532_1_3355159_3353516 or NZ_CP036532_1_3465221_3463275 or NZ_CP036532_1_515787_517742 | -
rxn00176_c0: acetyl adenylate:CoA acetyltransferase | CoA + Acetyl adenylate -> H+ + AMP + Acetyl-CoA | cytosol | 6.2.1.1 | NZ_CP036532_1_2093481_2091910 or NZ_CP036532_1_2948522_2946663 or NZ_CP036532_1_3202828_3204399 or NZ_CP036532_1_3355159_3353516 or NZ_CP036532_1_3465221_3463275 or NZ_CP036532_1_515787_517742 | -

Genes: NZ_CP036532_1_2093481_2091910, NZ_CP036532_1_2948522_2946663, NZ_CP036532_1_3202828_3204399, NZ_CP036532_1_3355159_3353516, NZ_CP036532_1_3465221_3463275, NZ_CP036532_1_515787_517742